Organism: Pedobacter duraquae. Proteins placed by automatic annotation (unreviewed entries).

Member: alpha,alpha-trehalose-phosphate synthase (UDP-forming) (EC 2.4.1.15). Genes: CLV32_3182 (A0A4V3C3H4)
  D-glucose 6-phosphate + UDP-alpha-D-glucose = alpha,alpha-trehalose 6-phosphate + UDP + H(+) [RHEA:18889]
Other members. Genes: CLV32_1081 (A0A4V3C466)

Pathway: trehalose biosynthesis (glycan biosynthesis) in Pedobacter duraquae.
